EMBL GEMs Hydrocarboniphaga effusa AP103: Lysine metabolism
Organism: Hydrocarboniphaga effusa AP103
6 reactions and 5 genes.
The model file names no subsystems; reactions are grouped by the subsystem or pathway that their identifiers have in BiGG, VMH, KEGG or MetaCyc, so a group may be only a fragment of its pathway.

- L-Lysine + O2 -> CO2 + H+ + H2O + 5-Aminopentanamide in the cytosol. Lysine oxygenase (EC 1.13.12.2), encoded by WP_050997621.1.
- H2O + 5-Aminopentanamide -> 5-Aminopentanoate + Ammonia in the cytosol. APENTAMAH (EC 3.5.1.30), encoded by WP_007184327.1.
- 2-Oxoglutarate + 5-Aminopentanoate <-> L-Glutamate + 5-Oxopentanoate in the cytosol. 5-aminopentanoate:2-oxoglutarate aminotransferase (EC 2.6.1.48), no gene assigned.
- H2O + Nicotinamide adenine dinucleotide + 5-Oxopentanoate -> 2 H+ + Nicotinamide adenine dinucleotide - reduced + Glutarate in the cytosol. Glutarate-semialdehyde:NAD+ oxidoreductase (EC 1.2.1.20), encoded by WP_007183728.1 or WP_007185498.1.
- ATP + Coenzyme A + Glutarate -> ADP + Phosphate + Glutaryl-CoA in the cytosol. Glutaryl-CoA synthetase (EC 6.2.1.6), encoded by WP_007185373.1.
- Flavin adenine dinucleotide oxidized + H+ + Glutaryl-CoA -> Crotonoyl-CoA + CO2 + Flavin adenine dinucleotide reduced in the cytosol. Glutaryl-CoA dehydrogenase (citosol) (EC 1.3.99.7), no gene assigned.